AGORA2 Anaerobiospirillum succiniciproducens DSM 640001: Vitamin B2 metabolism
Organism: Anaerobiospirillum succiniciproducens DSM 640001
10 reactions and 8 genes.

- D-ribulose 5-phosphate(2-) → 3,4-dihydroxy-2-butanone 4-phosphate + Formate + H+ in the cytosol. 3,4-Dihydroxy-2-butanone-4-phosphate synthase (EC 4.1.99.12), encoded by (g.207031.CDS.1840 or g.207031.CDS.1681) and (g.207031.CDS.1840 or g.207031.CDS.1681).
- 4-(1-D-Ribitylamino)-5-aminouracil + 3,4-dihydroxy-2-butanone 4-phosphate → 6,7-Dimethyl-8-(1-D-ribityl)lumazine + 2 H2O + phosphate in the cytosol. riboflavin synthase (EC 2.5.1.9), encoded by g.207031.CDS.373.
- 2 6,7-Dimethyl-8-(1-D-ribityl)lumazine → 4-(1-D-Ribitylamino)-5-aminouracil + Riboflavin in the cytosol. riboflavin synthase (EC 2.5.1.9), encoded by g.207031.CDS.327.
- ATP + Riboflavin → ADP + FMN + H+ in the cytosol. Riboflavin Kinase (EC 2.7.1.26), encoded by g.207031.CDS.1170 and g.207031.CDS.1170.
- ATP + FMN + H+ → FAD + Diphosphate in the cytosol. FMN Adenylyltransferase (EC 2.7.7.2), encoded by g.207031.CDS.1170 and g.207031.CDS.1170.
- GTP + 3 H2O → 2,5-Diamino-6-hydroxy-4-(5-phosphoribosylamino)-pyrimidine + Formate + 2 H+ + Diphosphate in the cytosol. GTP cyclohydrolase II (EC 3.5.4.25), encoded by g.207031.CDS.1840 or g.207031.CDS.1681.
- 2,5-Diamino-6-hydroxy-4-(5-phosphoribosylamino)-pyrimidine + H2O + H+ → 5-Amino-6-(5-phosphoribosylamino)uracil + Ammonium in the cytosol. diaminohydroxyphosphoribosylaminopyrimidine deaminase (EC 3.5.4.26), encoded by g.207031.CDS.63 and g.207031.CDS.63.
- 5-Amino-6-(5-phosphoribosylamino)uracil + H+ + NADPH → 5-Amino-6-(5-phosphoribitylamino)uracil + NADP+ in the cytosol. 5-amino-6-(5-phosphoribosylamino)uracil reductase (EC 1.1.1.193), encoded by g.207031.CDS.63 or g.207031.CDS.63.
- 5-Amino-6-(5-phosphoribitylamino)uracil + H2O → 4-(1-D-Ribitylamino)-5-aminouracil + phosphate in the cytosol. pyrimidine phosphatase (EC 3.1.3.-), no gene assigned.
- ATP + GTP → AMP + Guanosine 3-diphosphate 5-triphosphate + H+ in the cytosol. GTP diphosphokinase (EC 2.7.6.5), encoded by g.207031.CDS.1183 or g.207031.CDS.1264.

Genes: g.207031.CDS.63, g.207031.CDS.1840, g.207031.CDS.1681, g.207031.CDS.1170, g.207031.CDS.1183, g.207031.CDS.1264, g.207031.CDS.373, g.207031.CDS.327